Organism: Salinisphaera hydrothermalis C41B8. Proteins placed by automatic annotation (unreviewed entries).

Member: D-glycero-beta-D-manno-heptose-7-phosphate kinase (EC 2.7.1.167); D-glycero-beta-D-manno-heptose 1-phosphate adenylyltransferase (EC 2.7.7.70). Genes: hldE (C41B8_07342, A0A084IMA8)
  D-glycero-beta-D-manno-heptose 7-phosphate + ATP = D-glycero-beta-D-manno-heptose 1,7-bisphosphate + ADP + H(+) [RHEA:27473]
  D-glycero-beta-D-manno-heptose 1-phosphate + ATP + H(+) = ADP-D-glycero-beta-D-manno-heptose + diphosphate [RHEA:27465]
Member: lipid IVA 3-deoxy-D-manno-octulosonic acid transferase (EC 2.4.99.12). Genes: C41B8_07347 (A0A084IMA9)
  lipid IVA (E. coli) + CMP-3-deoxy-beta-D-manno-octulosonate = alpha-Kdo-(2->6)-lipid IVA (E. coli) + CMP + H(+) [RHEA:28066]

Pathway: LPS core biosynthesis (bacterial outer membrane biogenesis) in Salinisphaera hydrothermalis C41B8.
